Organism: Thiohalocapsa PB-PSB1, genome GCA_016745215.1 (Gammaproteobacteria); 1 of 6 orthologous groups of one pathway present.

- ZliS, Type X secretion system component, combines lysozyme-like N-acetylmuramidase GH108 and peptidoglycan hydrolase domains (COG3926): N838_31165 (QQO57146.1, 248 aa)
Not found in this genome: ChiW (COG6077), ChiX (COG6078), ChiY (COG6079), ChiZ (COG6080), LydA (COG6081)

Pathway or system: Type X secretion system.
